MapMan bin: Chromatin organisation > DNA methylation > RNA-independent DNA methylation > DNA methyltransferase (MET)
Species: Pisum sativum
Database: MapMan bin assignment (PLAZA 5.0)
Identifier: 12.5.2.2
Parent bin: Chromatin organisation > DNA methylation > RNA-independent DNA methylation

Genes assigned to this bin (1):
- Psat1g114520
